Others in Lactobacillus amylovorus 30SC
Subsystem of AGORA2 Lactobacillus amylovorus 30SC, a genome-scale metabolic model of Lactobacillus amylovorus 30SC, version 2.01. It holds 3 reactions and 7 genes.
Reactions are grouped by the subsystem they have in other AGORA2 strains.

- Water + Trimetaphosphate <=> proton + triphosphate(5-) in the cytoplasm. Trimetaphosphate hydrolase, encoded by WP_013437166.1.
- ATP + Dephospho-CoA + proton <=> Adenine + 2-(5-triphosphoribosyl)-3-dephospho-CoA in the cytoplasm. triphosphoribosyl-dephospho-CoA synthase, encoded by LAC30SC_RS07515 or LAC30SC_RS03040 or LAC30SC_RS03965 or WP_013437582.1 or WP_013642595.1.
- Water + Peptide-L-methionine + Oxidized thioredoxin <=> Peptide-L-methionine (R)-S-oxide + Reduced thioredoxin in the cytoplasm. Peptide-methionine thioredoxin-disulfide S-oxidoreductase, encoded by LAC30SC_RS07470. MetaNetX MNXR85179.

Genes: WP_013437166.1, LAC30SC_RS07515, LAC30SC_RS03040, LAC30SC_RS03965, WP_013437582.1, WP_013642595.1, LAC30SC_RS07470